NAD metabolism in Parabacteroides goldsteinii CL02T12C30
Subsystem of AGORA2 Parabacteroides goldsteinii CL02T12C30, a genome-scale metabolic model of Parabacteroides goldsteinii CL02T12C30, version 2.01. It holds 16 reactions and 19 genes.
Reactions are grouped by the subsystem they have in other AGORA2 strains.

reaction | equation | compartment | EC | gene rule | PMID
ASPO1: L-aspartate oxidase | L-aspartate + Water + O2 -> Hydrogen peroxide + Ammonium + Oxaloacetate | cytoplasm | 1.4.3.16 | WP_009860417.1 or HMPREF1076_RS04735 | -
ASPO5: L-aspartate oxidase | L-aspartate + Fumarate -> proton + Iminoaspartate + Succinate | cytoplasm | 1.4.3.16 | - | -
QULNS: quinolinate synthase | Dihydroxyacetone phosphate + Iminoaspartate -> 2 Water + hydrogenphosphate + quinolinate(2-) | cytoplasm | 4.1.99.- | 999418.3.1013.peg | -
NNDPR: Nicotinate-Nucleotide Diphosphorylase (Carboxylating) | 2 proton + 5-Phospho-alpha-D-ribose 1-diphosphate + quinolinate(2-) -> Carbon dioxide + Nicotinate D-ribonucleotide + Diphosphate | cytoplasm | 2.4.2.19 | 999418.3.2512.peg | -
NNATr: Nicotinate-Nucleotide Adenylyltransferase | ATP + proton + Nicotinate D-ribonucleotide -> Deamino-NAD+ + Diphosphate | cytoplasm | 2.7.7.1, 2.7.7.18 | 999418.3.4407_4.peg | -
NADS1: NAD synthase (nh3) | ATP + Deamino-NAD+ + Ammonium -> AMP + proton + Nicotinamide adenine dinucleotide + Diphosphate | cytoplasm | 6.3.1.5, 6.3.5.1 | 999418.3.4764.peg | -
NADS2: NAD Synthase (Glutamine-Hydrolysing) | ATP + Deamino-NAD+ + L-glutamine + Water -> AMP + L-glutamate + proton + Nicotinamide adenine dinucleotide + Diphosphate | cytoplasm | 6.3.5.1 | HMPREF1076_RS23260 or WP_009859767.1 | -
NNDMBRT: Nicotinate-nucleotide dimethylbenzimidazole phosphoribosyltransferase | 5,6-Dimethylbenzimidazole + Nicotinate D-ribonucleotide -> N1-(5-Phospho-alpha-D-ribosyl)-5,6-dimethylbenzimidazole + proton + Nicotinate | cytoplasm | 2.4.2.21 | WP_007654311.1 or HMPREF1076_RS11785 | -
NP1_r: nucleotide phosphatase | proton + Nicotinate + alpha-D-Ribose 1-phosphate <-> Nicotinate D-ribonucleoside + hydrogenphosphate | cytoplasm | 2.4.2.1 | HMPREF1076_RS09090 or HMPREF1076_RS10585 or WP_007653414.1 | -
NICRNS: Nicotinate D-Ribonucleoside Kinase | ATP + Nicotinate D-ribonucleoside -> ADP + proton + Nicotinate D-ribonucleotide | cytoplasm | 2.7.1.173 | - | -
ASPO6: L-aspartate oxidase | L-aspartate + O2 -> Hydrogen peroxide + proton + Iminoaspartate | cytoplasm | 1.4.3.16 | 999418.3.976.peg | -
NADK: NAD Kinase | ATP + Nicotinamide adenine dinucleotide -> ADP + proton + Nicotinamide adenine dinucleotide phosphate | cytoplasm | 2.7.1.23 | WP_007658770.1 or HMPREF1076_RS24265 | -
NADK2: NAD kinase (dTTP) | dTTP + Nicotinamide adenine dinucleotide -> dTDP + proton + Nicotinamide adenine dinucleotide phosphate | cytoplasm | 2.7.1.23 | HMPREF1076_RS24265 or WP_007658770.1 | -
NMNAT: nicotinamide-nucleotide adenylyltransferase | ATP + proton + NMN -> Nicotinamide adenine dinucleotide + Diphosphate | cytoplasm | 2.7.7.1, 2.7.7.18 | WP_009860046.1 or HMPREF1076_RS21450 | -
NMNPH: NMN phosphatase | ADP + proton + NMN -> ATP + N-Ribosylnicotinamide | cytoplasm | 3.1.3.2 | HMPREF1076_RS03260 | -
PNP: Purine-Nucleoside Phosphorylase | hydrogenphosphate + N-Ribosylnicotinamide <-> proton + Nicotinamide + alpha-D-Ribose 1-phosphate | cytoplasm | 2.4.2.-, 2.4.2.1 | HMPREF1076_RS09090 or HMPREF1076_RS10585 or WP_007653414.1 | -